A KEGG organism pathway
Organism: Methanobrevibacter smithii (Prokaryotes > Archaea > Methanobacteriota > Methanobrevibacter)
Genes are placed on KEGG's reference pathway by orthology. The organism may not use every step.

Reaction sequence 1
(1) L-Serine <=> O-Acetyl-L-serine. L-Serine + Acetyl-CoA <=> O-Acetyl-L-serine + CoA (R00586, EC 2.3.1.30). Catalysed by serine O-acetyltransferase: Msm_0270.
(2) O-Acetyl-L-serine + Hydrogen sulfide => L-Cysteine. O-Acetyl-L-serine + Hydrogen sulfide <=> L-Cysteine + Acetate (R00897, EC 2.5.1.47). Catalysed by cysteine synthase: Msm_0271.

Reaction sequence 2 (genes listed for only part of it)
(1) L-Aspartate => 4-Phospho-L-aspartate. ATP + L-Aspartate <=> ADP + 4-Phospho-L-aspartate (R00480, EC 2.7.2.4). Catalysed by aspartate kinase: Msm_0832.
(2) 4-Phospho-L-aspartate => L-Aspartate 4-semialdehyde. L-Aspartate 4-semialdehyde + Orthophosphate + NADP+ <=> 4-Phospho-L-aspartate + NADPH + H+ (R02291, EC 1.2.1.11). Catalysed by aspartate-semialdehyde dehydrogenase: Msm_0829.
(3) L-Aspartate 4-semialdehyde <=> L-Homoserine. L-Homoserine + NAD+ <=> L-Aspartate 4-semialdehyde + NADH + H+ (R01773, EC 1.1.1.3). Catalysed by homoserine dehydrogenase: Msm_0154. Alternatively: L-Homoserine + NADP+ <=> L-Aspartate 4-semialdehyde + NADPH + H+ (R01775, EC 1.1.1.3). Catalysed by homoserine dehydrogenase: Msm_0154.
(4) L-Homoserine <=> O-Succinyl-L-homoserine. Succinyl-CoA + L-Homoserine <=> CoA + O-Succinyl-L-homoserine (R01777, EC 2.3.1.46). Catalysed by homoserine O-acetyltransferase/O-succinyltransferase: Msm_0496, Msm_0175.
(5) O-Succinyl-L-homoserine => L-Cystathionine. Reaction R03260. No gene is listed for this step.
(6) From the product of step 3: L-Homoserine => O-Phospho-L-homoserine. Reaction R01771. No gene is listed for this step.
(7) O-Phospho-L-homoserine => L-Cystathionine. Reaction R13363. No gene is listed for this step.
(8) L-Cystathionine => L-Homocysteine. L-Cystathionine + H2O <=> L-Homocysteine + Ammonia + Pyruvate (R01286, EC 4.4.1.13). Catalysed by cysteine-S-conjugate beta-lyase: Msm_0044.
(9) L-Homocysteine => L-Methionine. 5-Methyltetrahydropteroyltri-L-glutamate + L-Homocysteine <=> Tetrahydropteroyltri-L-glutamate + L-Methionine (R04405, EC 2.1.1.14). Catalysed by 5-methyltetrahydropteroyltriglutamate--homocysteine methyltransferase: Msm_0102.

Reaction sequence 3 (genes listed for only part of it)
(1) L-Methionine => S-Adenosyl-L-methionine. Orthophosphate + Diphosphate + S-Adenosyl-L-methionine <=> ATP + L-Methionine + H2O (R00177, EC 2.5.1.6). Catalysed by S-adenosylmethionine synthetase: Msm_1340.
(2) S-Adenosyl-L-methionine => S-Adenosyl-L-homocysteine. S-Adenosyl-L-methionine + DNA cytosine <=> S-Adenosyl-L-homocysteine + 5-Methylcytosine in DNA (R04858, EC 2.1.1.37). Catalysed by DNA (cytosine-5)-methyltransferase 1: Msm_0531.
(3) S-Adenosyl-L-homocysteine => L-Homocysteine. Reaction R00192. No gene is listed for this step.
(4) L-Serine + L-Homocysteine => L-Cystathionine. Reaction R01290. No gene is listed for this step.

Further reactions
  S-Methyl-5-thio-D-ribose 1-phosphate <=> S-Methyl-5-thio-D-ribulose 1-phosphate (R04420, EC 5.3.1.23). Catalysed by methylthioribose-1-phosphate isomerase: Msm_0804.
  Methanethiol => L-Methionine. O-Acetyl-L-homoserine + Methanethiol <=> L-Methionine + Acetate (R00651, EC 2.5.1.49). Catalysed by O-acetylhomoserine (thiol)-lyase: Msm_0174, Msm_0265.
  5'-Methylthioadenosine => 5'-S-Methyl-5'-thioinosine. 5'-Methylthioadenosine + H2O <=> 5'-S-Methyl-5'-thioinosine + Ammonia (R09660, EC 3.5.4.31). Catalysed by 5-methylthioadenosine/S-adenosylhomocysteine deaminase: Msm_1259.
  5'-S-Methyl-5'-thioinosine => S-Methyl-5-thio-D-ribose 1-phosphate. 5'-S-Methyl-5'-thioinosine + Orthophosphate <=> Hypoxanthine + S-Methyl-5-thio-D-ribose 1-phosphate (R09668, EC 2.4.2.44). Catalysed by 5'-methylthioinosine phosphorylase: Msm_0665.
  L-Aspartate 4-semialdehyde => L-Homocysteine. Hydrogen sulfide + L-Aspartate 4-semialdehyde + 2 Reduced ferredoxin + 2 H+ <=> L-Homocysteine + H2O + 2 Oxidized ferredoxin (R12505, EC 2.8.1.16). Catalysed by L-aspartate semialdehyde sulfurtransferase: Msm_0085.
  L-Homocysteine => S-Inosyl-L-homocysteine. S-Inosyl-L-homocysteine + H2O <=> Inosine + L-Homocysteine (R12588, EC 3.13.1.9). Catalysed by S-inosyl-L-homocysteine hydrolase: Msm_0727.
  S-Inosyl-L-homocysteine => S-Adenosyl-L-homocysteine. S-Adenosyl-L-homocysteine + H2O <=> S-Inosyl-L-homocysteine + Ammonia (R00193, EC 3.5.4.28). Catalysed by 5-methylthioadenosine/S-adenosylhomocysteine deaminase: Msm_1259.
  L-Homoserine => O-Acetyl-L-homoserine. Acetyl-CoA + L-Homoserine <=> CoA + O-Acetyl-L-homoserine (R01776, EC 2.3.1.31). Catalysed by homoserine O-acetyltransferase/O-succinyltransferase: Msm_0496, Msm_0175.
  O-Acetyl-L-homoserine => L-Homocysteine. O-Acetyl-L-homoserine + Hydrogen sulfide <=> L-Homocysteine + Acetate (R01287, EC 2.5.1.49). Catalysed by O-acetylhomoserine (thiol)-lyase: Msm_0174, Msm_0265.
  O-Acetyl-L-homoserine => L-Homocysteine. O-Acetyl-L-homoserine + Thiosulfate + Thioredoxin + H+ <=> L-Homocysteine + Sulfite + Thioredoxin disulfide + Acetate (R02026). Catalysed by O-acetylhomoserine (thiol)-lyase: Msm_0174, Msm_0265.
  2-Oxobutanoate <=> (S)-2-Aminobutanoate. (S)-2-Aminobutanoate + 2-Oxoglutarate <=> 2-Oxobutanoate + L-Glutamate (R10991, EC 2.6.1.42). Catalysed by branched-chain amino acid aminotransferase: Msm_1202.
  L-Cysteine <=> Pyruvate. L-Cysteine + H2O <=> Hydrogen sulfide + Pyruvate + Ammonia (R00782, EC 4.4.1.13). Catalysed by cysteine-S-conjugate beta-lyase: Msm_0044.
  3-Sulfino-L-alanine => 3-Sulfinylpyruvate. 3-Sulfino-L-alanine + 2-Oxoglutarate <=> 3-Sulfinylpyruvate + L-Glutamate (R02619, EC 2.6.1.1). Catalysed by aspartate aminotransferase: Msm_0788, Msm_0610.
  L-Cysteine <=> Mercaptopyruvate. L-Cysteine + 2-Oxoglutarate <=> Mercaptopyruvate + Glutamate (R00896, EC 2.6.1.1). Catalysed by aspartate aminotransferase: Msm_0788, Msm_0610.
  L-Cysteate <=> 3-Sulfopyruvate. L-Cysteate + 2-Oxoglutarate <=> 3-Sulfopyruvate + L-Glutamate (R02433, EC 2.6.1.1). Catalysed by aspartate aminotransferase: Msm_0788, Msm_0610.
  L-Cystine => Thiocysteine. L-Cystine + H2O <=> Pyruvate + Ammonia + Thiocysteine (R02408, EC 4.4.1.13). Catalysed by cysteine-S-conjugate beta-lyase: Msm_0044.
  3-Phosphonooxypyruvate <=> 3-Phospho-D-glycerate. 3-Phospho-D-glycerate + NAD+ <=> 3-Phosphonooxypyruvate + NADH + H+ (R01513, EC 1.1.1.95). Catalysed by D-3-phosphoglycerate dehydrogenase / 2-oxoglutarate reductase: Msm_0457.
  O-Phospho-L-serine => L-Cysteine. O-Phospho-L-serine + Hydrogen sulfide <=> L-Cysteine + Orthophosphate (R07274, EC 2.5.1.47). Catalysed by cysteine synthase: Msm_0271.

The pathway described above: Cysteine and methionine metabolism - Methanobrevibacter smithii
KEGG pathway msi00270
Class: Metabolism > Amino acid metabolism

Modules complete in this genome
  Cysteine biosynthesis, serine => cysteine (M00021)
